A KEGG organism pathway
Organism: Pseudoleptotrichia goodfellowii (Prokaryotes > Bacteria > Fusobacteriota > Pseudoleptotrichia)
Derived from the reference map by orthology, which does not show that the pathway is active here.

## Reaction sequence 1 (genes listed for only part of it)
(1) Pyruvate => (R)-2-Methylmalate. Reaction R07399. No gene is listed for this step.
(2) (R)-2-Methylmalate <=> 2-Methylmaleate. (R)-2-Methylmalate <=> 2-Methylmaleate + H2O (R03896, EC 4.2.1.35). Catalysed by 3-isopropylmalate/(R)-2-methylmalate dehydratase large subunit: JCM16774_0702; 3-isopropylmalate/(R)-2-methylmalate dehydratase small subunit: JCM16774_0703.
(3) 2-Methylmaleate <=> D-erythro-3-Methylmalate. 2-Methylmaleate + H2O <=> D-erythro-3-Methylmalate (R03898, EC 4.2.1.35). Catalysed by 3-isopropylmalate/(R)-2-methylmalate dehydratase large subunit: JCM16774_0702; 3-isopropylmalate/(R)-2-methylmalate dehydratase small subunit: JCM16774_0703.
(4) D-erythro-3-Methylmalate <=> 2-Oxobutanoate. 2-Oxobutanoate + CO2 + NADH + H+ <=> D-erythro-3-Methylmalate + NAD+ (R00994, EC 1.1.1.85). Catalysed by 3-isopropylmalate dehydrogenase: JCM16774_0707.

## Further reactions
* Pyruvate => (S)-2-Acetolactate. (S)-2-Acetolactate + CO2 <=> 2 Pyruvate (R00226, EC 2.2.1.6). Catalysed by acetolactate synthase I/II/III large subunit: JCM16774_0697; acetolactate synthase I/III small subunit: JCM16774_0698.

Name of this pathway: C5-Branched dibasic acid metabolism - Pseudoleptotrichia goodfellowii
KEGG pathway lgo00660
Class: Metabolism > Carbohydrate metabolism
